MapMan bin: Vesicle trafficking > endocytic trafficking > ESCRT-mediated sorting > VPS4-VTA1 ESCRT-disassembly complex
Species: Digitaria exilis
Database: MapMan bin assignment (PLAZA 5.0)
Identifier: 22.4.1.4
Parent bin: Vesicle trafficking > endocytic trafficking > ESCRT-mediated sorting
Child terms with annotated genes: Vesicle trafficking > endocytic trafficking > ESCRT-mediated sorting > VPS4-VTA1 ESCRT-disassembly complex > ATPase component VPS4/SKD1 (1); Vesicle trafficking > endocytic trafficking > ESCRT-mediated sorting > VPS4-VTA1 ESCRT-disassembly complex > regulatory component VTA1 (2)

Vesicle trafficking > endocytic trafficking > ESCRT-mediated sorting > VPS4-VTA1 ESCRT-disassembly complex > ATPase component VPS4/SKD1 (1):
Dexi5B01G0007610

Vesicle trafficking > endocytic trafficking > ESCRT-mediated sorting > VPS4-VTA1 ESCRT-disassembly complex > regulatory component VTA1 (2):
- Dexi4A01G0012550
- Dexi4B01G0012640
